Organism: Solanum lycopersicum

Receptors in cell-cell communication lists:
1. K4C9L4: listed by PlantPhoneDB; from orthologs
2. K4CA57: listed by PlantPhoneDB; from orthologs
3. K4D3J1: listed by PlantPhoneDB; from orthologs
4. K4D5E1: listed by PlantPhoneDB; from orthologs
5. K4D5K8: listed by PlantPhoneDB; from orthologs
6. K4DAS6: listed by PlantPhoneDB; from orthologs
7. LOC101251805: listed by PlantPhoneDB; from orthologs
8. MDR1: listed by PlantPhoneDB; from orthologs
9. SlMMP1: listed by PlantPhoneDB; from orthologs
10. SlMMP2: listed by PlantPhoneDB; from orthologs
11. TFT1 (14-3-3 protein 1): listed by PlantPhoneDB; from orthologs

Ligand: K4CQJ6